Pathway: Homologous recombination - Sedimenticola thiotaurini
KEGG pathway seds03440
Organism: Sedimenticola thiotaurini (Prokaryotes > Bacteria > other Gammaproteobacteria > Sedimenticola)
Derived from the reference map by orthology, which does not show that the pathway is active here.
Class: Genetic Information Processing > Replication and repair

Genes:
  AAY24_04090: ssDNA exonuclease RecJ [K07462; EC 3.1.-.-]
  AAY24_14630: single-stranded DNA-binding protein [K03111]
  AAY24_12900: hypothetical protein [K03629]
  AAY24_03995: hypothetical protein [K03584]
  AAY24_06470: hypothetical protein [K06187]
  AAY24_18005: recombinase RecA [K03553]
  AAY24_11930: DNA polymerase I [K02335; EC 2.7.7.7]
  AAY24_17125: ATP-dependent DNA helicase RuvA [K03550]
  ruvB (AAY24_17130): ATP-dependent DNA helicase RuvB [K03551; EC 5.6.2.4]
  AAY24_17120: hypothetical protein [K01159; EC 3.1.21.10]
  AAY24_10410: ATP-dependent DNA helicase RecG [K03655; EC 5.6.2.4]
  AAY24_05365: hypothetical protein [K03582; EC 3.1.11.5]
  AAY24_05370: hypothetical protein [K03583; EC 3.1.11.5]
  AAY24_05360: hypothetical protein [K03581; EC 3.1.11.5]
  AAY24_01965: DNA polymerase III subunit alpha [K02337; EC 2.7.7.7]
  AAY24_12905: DNA polymerase III subunit beta [K02338; EC 2.7.7.7]
  AAY24_06480: DNA polymerase III subunit gamma/tau [K02343; EC 2.7.7.7]
  AAY24_11830: DNA polymerase III subunit delta [K02340; EC 2.7.7.7]
  AAY24_03805: hypothetical protein [K02341; EC 2.7.7.7]
  AAY24_07510: DNA polymerase III subunit epsilon [K02342; EC 2.7.7.7]
  AAY24_10870: hypothetical protein [K02342; EC 2.7.7.7]
  AAY24_17730: hypothetical protein [K02342; EC 2.7.7.7]
  AAY24_17060: DNA polymerase III subunit chi [K02339; EC 2.7.7.7]
  AAY24_13730: primosomal protein N' [K04066; EC 5.6.2.4]
